A KEGG organism pathway
Organism: Asparagus officinalis (garden asparagus) (Eukaryotes > Plants > Monocots > Asparagus family)
The steps and any description are KEGG's general ones. This genome's genes are matched to them by orthology.

Reactions
- 5-Carboxy-2-pentenoyl-CoA => (3S)-3-Hydroxyadipyl-CoA. 5-Carboxy-2-pentenoyl-CoA + H2O <=> (3S)-3-Hydroxyadipyl-CoA (R06942, EC 4.2.1.17). Catalysed by enoyl-CoA hydratase: 109850576.
- (3S)-3-Hydroxyadipyl-CoA => 3-Oxoadipyl-CoA. (3S)-3-Hydroxyadipyl-CoA + NAD+ <=> 3-Oxoadipyl-CoA + NADH + H+ (R06941, EC 1.1.1.157). Catalysed by 3-hydroxybutyryl-CoA dehydrogenase: 109833472.
- Phenylpyruvate <=> L-Phenylalanine. L-Phenylalanine + 2-Oxoglutarate <=> Phenylpyruvate + L-Glutamate (R00694, EC 2.6.1.1, 2.6.1.5, 2.6.1.9). Catalysed by aspartate aminotransferase, chloroplastic: 109819422; tyrosine aminotransferase: 109822122, 109823294, 109829210, 109829667, 109840566, 109840572; histidinol-phosphate aminotransferase: 109819916, 109821861; aspartate aminotransferase, cytoplasmic: 109839903, 109848335; aspartate aminotransferase, mitochondrial: 109823837; bifunctional aspartate aminotransferase and glutamate/aspartate-prephenate aminotransferase: 109838859, 109839520.
- Phenylpyruvate => 2-Hydroxyphenylacetate. Phenylpyruvate + Oxygen <=> 2-Hydroxyphenylacetate + CO2 (R01372, EC 1.13.11.27). Catalysed by 4-hydroxyphenylpyruvate dioxygenase: 109821529, 109821530.
- Phenylpyruvate <=> 2-Hydroxy-3-phenylpropenoate (R01378, EC 5.3.2.1). Catalysed by phenylpyruvate tautomerase: 109843024, 109849899.
- 2-Phenylacetamide => Phenylacetic acid. 2-Phenylacetamide + H2O <=> Phenylacetic acid + Ammonia (R02540, EC 3.5.1.4). Catalysed by amidase: 109826950, 109849382.
- L-Phenylalanine => trans-Cinnamate. L-Phenylalanine <=> trans-Cinnamate + Ammonia (R00697, EC 4.3.1.24). Catalysed by phenylalanine ammonia-lyase: 109826061, 109836321, 109836322, 109836343, 109848011.
- L-Phenylalanine => Phenethylamine. L-Phenylalanine <=> Phenethylamine + CO2 (R00699, EC 4.1.1.28). Catalysed by aromatic-L-amino-acid/L-tryptophan decarboxylase: 109840915, 109844790, 109849678.
- Phenethylamine <=> Phenylacetaldehyde. Phenethylamine + Oxygen + H2O <=> Phenylacetaldehyde + Ammonia + Hydrogen peroxide (R02613, EC 1.4.3.21). Catalysed by primary-amine oxidase: 109824828, 109825605, 109832772, 109833761.

Compounds on the reference map, across all species
Pyruvate; Acetyl-CoA; Succinate; L-Phenylalanine; L-Tyrosine; Acetaldehyde; Succinyl-CoA; Fumarate; Phenylpyruvate; trans-Cinnamate; Benzoyl-CoA; Phenylacetyl-CoA; 2-Hydroxy-2,4-pentadienoate; Phenylacetaldehyde; 4-Hydroxyphenylacetate; 3-(2-Hydroxyphenyl)propanoate; trans-2-Hydroxycinnamate; alpha-Oxo-benzeneacetic acid; 3-Oxoadipyl-CoA; D-Phenylalanine; 2-Phenylacetamide; 2-Hydroxy-3-phenylpropenoate; N-Acetyl-L-phenylalanine; 4-Hydroxy-2-oxopentanoate; 3-(2,3-Dihydroxyphenyl)propanoate; Phenylacetylglutamine; 2-Hydroxy-6-oxonona-2,4-diene-1,9-dioate; Phenethylamine; 3-Hydroxyphenylacetate; Phenylacetylglycine; Phenyllactate; Phenylpropanoate; 2-Hydroxyphenylacetate; Phenylethyl alcohol; 2,6-Dihydroxyphenylacetate; Phenylacetic acid; 3-(3-Hydroxyphenyl)propanoic acid; cis-3-(Carboxy-ethyl)-3,5-cyclo-hexadiene-1,2-diol; trans-3-Hydroxycinnamate; cis-3-(3-Carboxyethenyl)-3,5-cyclohexadiene-1,2-diol; trans-2,3-Dihydroxycinnamate; 2-Hydroxy-6-ketononatrienedioate; 5-Carboxy-2-pentenoyl-CoA; (3S)-3-Hydroxyadipyl-CoA; Phenylglyoxylyl-CoA; 3-Oxo-5,6-dehydrosuberyl-CoA; 3-Oxo-5,6-dehydrosuberyl-CoA semialdehyde; 2-Oxepin-2(3H)-ylideneacetyl-CoA; 2-(1,2-Epoxy-1,2-dihydrophenyl)acetyl-CoA; Polyporic acid; Ascocorynin

The pathway described above: Phenylalanine metabolism - Asparagus officinalis (garden asparagus)
KEGG pathway aof00360
Class: Metabolism > Amino acid metabolism

Related pathways
- Glycolysis / Gluconeogenesis; Citrate cycle (TCA cycle); Tyrosine metabolism; Phenylalanine, tyrosine and tryptophan biosynthesis; Tropane, piperidine and pyridine alkaloid biosynthesis
